N(7)-methylguanine-tRNA biosynthesis in Galerina marginata CBS 339.88

Class: tRNA modification. Proteins placed by automatic annotation (unreviewed entries).

Member: tRNA (guanine(46)-N(7))-methyltransferase (EC 2.1.1.33). Genes: TRM8 (GALMADRAFT_247892, A0A067SZV3)
  guanosine(46) in tRNA + S-adenosyl-L-methionine = N(7)-methylguanosine(46) in tRNA + S-adenosyl-L-homocysteine [RHEA:42708]
Other members. Genes: GALMADRAFT_276855 (A0A067TBN7)
